One subsystem of 1987584.7 (emmamglass/ProbioticsAndWomensHealth), a genome-scale metabolic model of Shewanella carassii: 24 reactions and 23 genes.
The model file names no subsystems; reactions are grouped by the subsystem or pathway that their identifiers have in BiGG, VMH, KEGG or MetaCyc, so a group may be only a fragment of its pathway.
The model names genes by KEGG entries, such as salg:BS332_10505. These are probably homologs, not this organism's own genes.

1. Phsophatidyl-L-serine carboxy-lyase, EC 4.1.1.65
   ps_BS + H+ ⇌ Phosphatidylethanolamine + CO2  (cytosol)
   Genes: salg:BS332_10505 or lbl:LBL_1850 or lwl:FHG68_12300 or lst:LSS_02669

2. Phosphatidylethanolamine phosphatidohydrolase, EC 3.1.4.4
   H2O + Phosphatidylethanolamine ⇌ H+ + Aminoethanol + 1,2-diacyl-sn-glycerol 3-phosphate  (cytosol)
   Genes: tbd:Tbd_1474

3. CTP:phosphatidate cytidyltransferase, EC 2.7.7.41
   CTP + 1,2-diacyl-sn-glycerol 3-phosphate ⇌ CDP-diacylglycerol + PPi  (cytosol)
   Genes: salg:BS332_00590 or ppud:DW66_4891 or salg:BS332_03425

4. CDPdiacylglycerol:sn-glycerol-3-phosphate 3-phosphatidyltransferase, EC 2.7.8.5
   Glycerol-3-phosphate + CDP-diacylglycerol ⇌ CMP + H+ + Phosphatidylglycerophosphate  (cytosol)
   Genes: salg:BS332_17190 or salg:BS332_03450

5. Phosphatidylglycerophosphate phosphohydrolase, EC 3.1.3.27
   Phosphatidylglycerophosphate + H2O ⇌ Phosphatidylglycerol + Phosphate  (cytosol)
   Genes: salg:BS332_13875 or salg:BS332_05225 or pall:UYA_17755

6. cardiolipin synthase, EC 2.7.8.-
   2 Phosphatidylglycerol ⇌ Cardiolipin + Glycerol  (cytosol)
   Genes: dai:Desaci_2295 or xph:XppCFBP6546_13635

7. Phosphatidylcholine phosphatidohydrolase, EC 3.1.4.4
   Lecithin + H2O ⇌ H+ + Choline + 1,2-diacyl-sn-glycerol 3-phosphate  (cytosol)
   Genes: tbd:Tbd_1474

8. Phosphatidylethanolamine 2-acylhydrolase, EC 3.1.1.4
   H2O + Phosphatidylethanolamine ⇌ L-2-Lysophosphatidylethanolamine + Carboxylic acid + H+  (cytosol)
   Genes: salg:BS332_11695

9. L-2-Lysophosphatidylethanolamine aldehydohydrolase, EC 3.1.1.5
   L-1-Lysophosphatidylethanolamine + H2O ⇌ Carboxylic acid + Glycerophosphoethanolamine + H+  (cytosol)
   Genes: dal:Dalk_2094 or gai:IMCC3135_25225

10. 1-Acyl-sn-glycero-3-phosphoethanolamine aldehydohydrolase, EC 3.1.1.5
   L-2-Lysophosphatidylethanolamine + H2O ⇌ Carboxylic acid + H+ + Glycerophosphoethanolamine  (cytosol)
   Genes: dal:Dalk_2094 or gai:IMCC3135_25225

11. 2-Lysophosphatidylcholine Acylhydrolase, EC 3.1.1.5
   2-Lysolecithin + H2O ⇌ Carboxylic acid + H+ + Glycerophosphocholine  (cytosol)
   Genes: dal:Dalk_2094 or gai:IMCC3135_25225

12. Phosphatidylserine 1-acylhydrolase, EC 3.1.1.32
   H2O + ps_BS ⇌ 2-Acyl-sn-glycero-3-phosphoserine + Carboxylic acid + H+  (cytosol)
   Genes: salg:BS332_11695

13. Phosphatidylethanolamine 1-acylhydrolase, EC 3.1.1.32
   H2O + Phosphatidylethanolamine ⇌ Carboxylic acid + H+ + L-1-Lysophosphatidylethanolamine  (cytosol)
   Genes: salg:BS332_11695

14. 2-Acyl-sn-glycero-3-phosphocholine acylhydrolase, EC 3.1.1.5
   3-Lysolecithin + H2O ⇌ Glycerophosphocholine + Fatty acid + H+  (cytosol)
   Genes: dal:Dalk_2094 or gai:IMCC3135_25225

15. Sn-Glycero-3-Phosphocholine Glycerophosphohydrolase, EC 3.1.4.2, 3.1.4.46
   H2O + Glycerophosphocholine → Choline + H+ + Glycerol-3-phosphate  (cytosol)
   Genes: salg:BS332_10490 or aon:DEH84_00205

16. 1.1.1.8-RXN, EC 1.1.1.94
   NAD + Glycerol-3-phosphate ⇌ NADH + H+ + Glycerone-phosphate  (cytosol)
   Genes: salg:BS332_07005

17. Glycerol-3-Phosphate Dehydrogenase (Nad(P)+)-(Nadp), EC 1.1.1.94
   NADP + Glycerol-3-phosphate ⇌ NADPH + H+ + Glycerone-phosphate  (cytosol)
   Genes: salg:BS332_07005

18. RXN-6841, EC 1.1.5.3, 1.1.99.5
   FAD + Glycerol-3-phosphate ⇌ Glycerone-phosphate + FADH2  (cytosol)
   Genes: salg:BS332_03170

19. CTP:sn-glycerol-3-phosphate cytidylyltransferase, EC 2.7.7.39
   CTP + Glycerol-3-phosphate ⇌ PPi + CDPglycerol  (cytosol)

20. Phosphatidylcholine 2-acylhydrolase, EC 3.1.1.4
   H2O + Lecithin ⇌ H+ + 2-Lysolecithin + Fatty acid  (cytosol)
   Genes: salg:BS332_11695

21. Phosphatidylcholine 1-acylhydrolase, EC 3.1.1.32
   H2O + Lecithin ⇌ H+ + 3-Lysolecithin + Fatty acid  (cytosol)
   Genes: salg:BS332_11695

22. Glycerophosphodiester phosphodiesterase (Glycerophosphoethanolamine), EC 3.1.4.2, 3.1.4.46
   H2O + Glycerophosphoethanolamine → Glycerol-3-phosphate + Aminoethanol + H+  (cytosol)
   Genes: salg:BS332_10490 or aon:DEH84_00205

23. CDPethanolamine:1,2-diacylglycerol ethanolaminephosphotransferase, EC 2.7.8.1
   CDPethanolamine + 1,2-Diacyl-sn-glycerol ⇌ CMP + H+ + Phosphatidylethanolamine  (cytosol)

24. S-adenosylmethionine:diacylglycerylhomoserine N-methyltransferase (diacylglyceryl-N,N,N-trimethylhomoserine-forming)
   DGHS + 3 S-Adenosyl-L-methionine ⇌ DGTS + 3 S-Adenosyl-homocysteine + 3 H+  (cytosol)
   Genes: rlg:Rleg_2874

Genes: dal:Dalk_2094, gai:IMCC3135_25225, salg:BS332_10490, aon:DEH84_00205, salg:BS332_00590, ppud:DW66_4891, salg:BS332_03425, salg:BS332_13875, salg:BS332_05225, pall:UYA_17755, salg:BS332_07005, salg:BS332_10505, lbl:LBL_1850, lwl:FHG68_12300, lst:LSS_02669, tbd:Tbd_1474, salg:BS332_17190, salg:BS332_03450, dai:Desaci_2295, xph:XppCFBP6546_13635, rlg:Rleg_2874, salg:BS332_11695, salg:BS332_03170

Subsystem: Glycerophospholipid metabolism